Urea cycle in Litoreibacter albidus

Class: Nitrogen metabolism. Proteins placed by automatic annotation (unreviewed entries).

Sub-pathway: L-ornithine and urea from L-arginine
Step 1 of 1: arginase (EC 3.5.3.1). Genes: SAMN04488001_1569 (A0A1H2VME4)
  L-arginine + H2O = urea + L-ornithine [RHEA:20569]
